Organism: Nicotiana tabacum
Source: PlantRegMap (part 1 of 2)

Genes with the motif in their promoter (2453):
LOC107794705 LOC107826825 LOC107768136 LOC107825948 LOC107807489 LOC107804767 LOC107789672 LOC107776047 LOC107820481 LOC107831533 LOC107817846 LOC107820552 LOC107819757 LOC107795917 LOC107807964 LOC107828720 LOC107781025 LOC107827733 LOC107796470 LOC107782969 LOC107822073 LOC107759127 LOC107826385 LOC107812693 LOC107792851
LOC107804781 LOC107793024 LOC107762109 LOC107774488 LOC107820532 LOC107818678 LOC107831473 orf101d LOC107824567 LOC107807715 LOC107777274 LOC107796893 LOC107802388 LOC107800004 LOC107808526 LOC107773159 LOC107808266 LOC107760907 LOC107786302 LOC107791399 LOC107824185 LOC107801077 LOC107815488 LOC107832151 LOC107826409
LOC107771322 LOC107815213 LOC107827037 LOC107789730 LOC107806220 LOC107832677 LOC107793508 LOC107770616 LOC107781036 LOC107786578 LOC107782353 LOC107820399 LOC107795389 LOC107825319 LOC107830762 LOC107802983 LOC107792193 LOC107817698 LOC107764389 LOC107779094 LOC107810804 LOC107764551 LOC107774269 LOC107782843 LOC107785400
LOC107760226 LOC107811017 LOC107767040 LOC107811788 LOC107822886 LOC107783854 LOC107792424 LOC107775648 LOC107792632 LOC107776614 LOC107809587 LOC107808797 LOC107808705 LOC107779722 LOC107830019 LOC107773880 LOC107799933 LOC107828854 LOC107819156 LOC107815543 LOC107767351 LOC107802056 LOC107822216 LOC107759029 LOC107796782
LOC107787895 LOC107796416 LOC107819987 LOC107818526 LOC107829963 LOC107764500 LOC107773337 LOC107809607 LOC107831764 LOC107759162 LOC107773323 LOC107770654 LOC107761482 LOC107771671 LOC107829206 LOC107830600 LOC107816459 LOC107759956 LOC107804107 LOC107808553 LOC107765547 LOC107759703 LOC107808138 LOC107791389 LOC107779928
LOC107766989 LOC107822215 LOC107795681 LOC107819135 LOC107783107 LOC107782967 LOC107778233 LOC107786937 LOC107774799 LOC107793063 LOC107809041 LOC107770822 LOC107807412 LOC107790904 LOC107817399 LOC107795017 LOC107773418 LOC107814758 LOC107764256 LOC107766214 LOC107771344 LOC107788813 LOC107832798 LOC107790150 LOC107803725
LOC107809699 LOC107781228 LOC107806837 LOC107812476 LOC107822755 LOC107814975 LOC107807811 LOC107794545 LOC107787499 LOC107780293 LOC107805665 LOC107823582 LOC107823701 LOC107770794 LOC107765218 LOC107786788 LOC107829773 LOC107793060 LOC107786511 LOC107789682 LOC107770556 LOC107832846 LOC107776351 LOC107807849 LOC107801512
LOC107768715 LOC107769303 LOC107830230 LOC107826503 LOC107786877 LOC107808707 LOC107798265 LOC107768909 LOC107832818 LOC107815196 LOC107812001 LOC107766713 LOC107812359 LOC107791333 LOC107797232 LOC107786930 LOC107779509 LOC107827422 LOC107817977 LOC107784392 LOC107778461 LOC107824591 LOC107821602 LOC107824427 LOC107799831
LOC107832164 LOC107806404 LOC107828601 LOC107795103 LOC107781946 LOC107805306 LOC107825872 LOC107831808 LOC107797734 LOC107812788 LOC107795051 LOC107825441 LOC107811598 LOC107826135 LOC107778169 LOC107814800 LOC107776059 LOC107813066 LOC107788715 LOC107805776 LOC107780936 LOC107804200 LOC107827738 LOC107789169 LOC107773421
LOC107780325 LOC107774677 LOC107811656 LOC107788861 LOC107809866 LOC107779809 LOC107803817 LOC107786099 LOC107775582 LOC107787478 LOC107814159 LOC107803972 LOC107781642 LOC107830140 LOC107820005 LOC107786389 LOC107832416 LOC107801221 LOC107762654 LOC107825196 LOC107809213 LOC107816935 LOC107761991 LOC107790279 LOC107823052
LOC107781772 LOC107768239 LOC107771373 LOC107827104 LOC107776503 LOC107775493 LOC107771839 LOC107812960 LOC107766032 LOC107799336 LOC107782774 LOC107784467 LOC107819354 LOC107827221 LOC107829545 LOC107780412 LOC107792810 LOC107808991 LOC107816743 LOC107812891 LOC107819036 LOC107784142 LOC107827934 LOC107819926 LOC107829564
LOC107776948 LOC107827824 LOC107782870 LOC107776048 LOC107764396 LOC107817356 LOC107773754 LOC107812425 LOC107822674 LOC107767399 LOC107786858 LOC107795946 LOC107779833 LOC107832686 LOC107817794 LOC107808640 LOC107805506 LOC107766005 LOC107827442 LOC107829064 LOC107797082 LOC107793296 LOC107796689 LOC107799705 LOC107763461
LOC107820275 LOC107779940 LOC107825176 LOC107812137 LOC107798869 LOC107802284 LOC107809197 LOC107763688 LOC107788670 LOC107771317 LOC107812283 LOC107794108 LOC107827566 LOC107817796 LOC107824258 LOC107785405 LOC107764939 LOC107787915 LOC107804452 LOC107807951 LOC107772176 LOC107806670 LOC107814899 LOC107815129 LOC107769658
LOC107799041 LOC107804390 LOC107800188 LOC107781010 LOC107795248 LOC107832779 LOC107804437 LOC107796467 LOC107774569 LOC107812471 LOC107797004 LOC107829247 LOC107832250 LOC107779899 LOC107805645 LOC107789668 LOC107794261 LOC107793007 LOC107810019 LOC107818113 LOC107771448 LOC107781439 LOC107816376 LOC107829716 LOC107809282
LOC107771018 LOC107808830 LOC107808626 LOC107763315 LOC107810582 LOC107819357 LOC107799405 LOC107818580 LOC107822125 LOC107822887 LOC107810509 LOC107793137 LOC107767804 LOC107828307 LOC107768985 TRNAS-AGA LOC107789840 LOC107817988 LOC107826634 LOC107801866 LOC107796799 LOC107787924 LOC107798848 LOC107761398 LOC107822273
LOC107830028 LOC107816492 LOC107803833 LOC107764685 LOC107770798 LOC107787868 LOC107810078 LOC107814157 LOC107806781 LOC107762445 LOC107812071 LOC107789881 LOC107817203 LOC107794749 LOC107821391 LOC107795190 LOC107822486 LOC107775716 LOC107805672 LOC107820511 LOC107806529 TRNAL-UAA LOC107794959 trnE(uuc) LOC107831906
LOC107827414 LOC107761193 LOC107799942 LOC107823281 LOC107797636 LOC107803192 LOC107759517 LOC107776963 LOC107801850 LOC107777366 TRNAR-CCU LOC107792316 LOC107761687 LOC107780891 LOC107813454 LOC107822988 LOC107815463 LOC107831916 LOC107771942 LOC107772363 LOC107828916 LOC107811174 LOC107775169 LOC107806638 LOC107778686
LOC107799342 LOC107809303 LOC107798310 LOC107811366 LOC107825961 LOC107831960 LOC107819369 LOC107803635 LOC107831071 LOC107826823 LOC107817876 LOC107818548 LOC107801471 LOC107800854 LOC107823075 LOC107777127 LOC107816628 LOC107831616 LOC107806141 LOC107797980 LOC107769728 LOC107812384 LOC107823086 LOC107801291 LOC107797219
LOC107760294 LOC107832203 LOC107787348 LOC107777164 LOC107811626 LOC107774199 LOC107793580 LOC107817873 LOC107795210 LOC107792090 LOC107776731 LOC107825287 LOC107770821 LOC107797600 LOC107767727 LOC107791914 LOC107829708 LOC107831234 LOC107800170 LOC107801452 LOC107806712 LOC107817587 LOC107821673 LOC107794784 LOC107761657
LOC107774639 LOC107801358 LOC107828136 LOC107824651 LOC107759817 LOC107801257 LOC107832262 LOC107783863 LOC107810621 LOC107809740 LOC107766932 LOC107802603 LOC107785159 LOC107829540 LOC107825967 LOC107812179 LOC107759335 LOC107777166 LOC107830228 LOC107788297 LOC107794829 LOC107819615 LOC107816444 LOC107830732 LOC107831896
LOC107791068 LOC107769755 LOC107760572 LOC107823514 LOC107830796 LOC107766221 LOC107782177 LOC107801809 LOC107769924 LOC107806442 LOC107825681 LOC107764409 LOC107781498 LOC107821358 LOC107759387 LOC107826423 LOC107812242 LOC107763695 LOC107831385 LOC107821964 LOC107823416 LOC107790991 LOC107817940 LOC107775849 LOC107789323
LOC107807261 LOC107801276 LOC107766526 LOC107820497 LOC107799876 LOC107826690 LOC107800418 LOC107829367 LOC107824852 LOC107823300 LOC107815853 LOC107831069 LOC107815814 LOC107766224 LOC107782915 LOC107802892 TRNAV-AAC LOC107773389 LOC107818081 LOC107772062 LOC107824744 LOC107813163 LOC107778040 LOC107793207 LOC107775800
LOC107811734 LOC107782888 LOC107810056 LOC107780526 LOC107800753 LOC107828312 LOC107819895 LOC107830798 LOC107790886 LOC107807632 LOC107771334 LOC107777563 LOC107765822 LOC107817641 LOC107778716 LOC107807838 LOC107808152 LOC107816345 LOC107760071 LOC107774436 LOC107786172 LOC107785727 LOC107774287 LOC107773682 LOC107797700
LOC107811237 LOC107795677 LOC107764101 LOC107817099 LOC107764071 LOC107767912 LOC107763585 LOC107783364 LOC107821376 LOC107819584 LOC107772201 LOC107804883 LOC107801371 LOC107820709 LOC107776974 LOC107801896 LOC107806467 LOC107767708 LOC107791515 LOC107788979 LOC107781553 LOC107790893 LOC107813886 LOC107822938 LOC107796238
LOC107800973 LOC107765574 LOC107805592 LOC107802932 LOC107796466 LOC107779925 LOC107763176 LOC107817419 LOC107790495 LOC107808135 LOC107811309 LOC107782728 LOC107818879 LOC107816695 LOC107765404 LOC107820384 LOC107767417 LOC107820139 LOC107810896 LOC107786159 LOC107797582 LOC107820321 LOC107800943 LOC107773183 LOC107760988
LOC107769690 LOC107823376 LOC107767190 LOC107778111 LOC107761051 LOC107830247 LOC107822769 LOC107820669 LOC107773925 LOC107789717 LOC107781274 LOC107811958 LOC107769760 LOC107776907 LOC107786849 LOC107774448 LOC107786689 LOC107803300 LOC107785136 LOC107787249 LOC107808832 LOC107829977 LOC107789268 LOC107800990 LOC107780032
LOC107809833 LOC107782621 LOC107813162 LOC107810413 LOC107761484 LOC107762570 LOC107773988 LOC107776584 LOC107821911 LOC107799283 LOC107812828 LOC107760028 LOC107799034 LOC107781758 LOC107781059 TRNASTOP-UCA LOC107788788 LOC107815926 LOC107814792 LOC107808602 LOC107809667 LOC107789729 LOC107815661 LOC107776357 LOC107774325
LOC107797365 LOC107803223 LOC107783639 LOC107784218 LOC107785204 LOC107811194 LOC107797610 LOC107760872 LOC107788528 LOC107810339 LOC107763647 LOC107820156 LOC107813988 LOC107829712 LOC107789681 LOC107800627 LOC107825244 LOC107825107 LOC107803848 LOC107803260 LOC107780046 LOC107819626 LOC107804183 LOC107816613 LOC107815802
LOC107799096 LOC107811647 LOC107825063 LOC107791103 LOC107782827 LOC107768137 LOC107828861 LOC107783679 LOC107786628 LOC107828706 LOC107764608 LOC107808783 LOC107812361 LOC107814287 LOC107800523 LOC107788559 LOC107778197 LOC107761675 LOC107823829 LOC107809856 LOC107804072 LOC107818750 LOC107787816 LOC107771556 LOC107798067
LOC107778757 LOC107814624 LOC107780525 LOC107825504 LOC107764210 LOC107794012 LOC107788632 LOC107831841 LOC107815592 LOC107817929 LOC107770019 LOC107802093 LOC107771116 LOC107776402 LOC107800372 LOC107773320 LOC107761348 LOC107795829 LOC107794743 LOC107809629 LOC107762939 LOC107822552 LOC107803566 LOC107819485 LOC107775515
LOC107827555 LOC107792329 LOC107782731 LOC107774581 LOC107831904 LOC107787739 LOC107798453 LOC107786571 LOC107768187 LOC107801520 LOC107802485 LOC107811404 LOC107811924 LOC107778704 LOC107823643 LOC107783867 LOC107825443 LOC107778616 LOC107789469 LOC107770711 LOC107781176 LOC107778048 LOC107796141 LOC107789597 LOC107786812
LOC107826844 LOC107805862 LOC107803486 LOC107784659 LOC107804708 LOC107781244 LOC107818499 LOC107776208 LOC107826314 LOC107759759 LOC107785403 LOC107822920 LOC107779655 LOC107784906 LOC107765274 LOC107827730 LOC107832458 LOC107827918 LOC107795106 LOC107762864 LOC107768167 LOC107797438 LOC107813478 LOC107758950 LOC107826840
LOC107822660 LOC107759433 LOC107803276 LOC107816152 LOC107819617 LOC107789839 LOC107786056 LOC107775383 LOC107805195 LOC107762173 LOC107765123 LOC107768562 LOC107764767 LOC107763494 LOC107829144 LOC107770509 LOC107792620 LOC107775495 LOC107776385 LOC107801412 LOC107831171 LOC107775989 LOC107814924 LOC107801491 LOC107783961
LOC107798615 LOC107778192 LOC107787498 LOC107795731 LOC107784069 LOC107816434 LOC107787846 LOC107804860 LOC107804868 LOC107785859 LOC107815581 LOC107760875 LOC107822749 LOC107805749 LOC107775053 LOC107817886 TRNAA-AGC LOC107784587 LOC107806634 LOC107828416 LOC107805252 LOC107768580 LOC107821985 LOC107816699 LOC107786884
LOC107821375 LOC107784165 LOC107812555 LOC107797417 LOC107783326 LOC107794963 LOC107760928 LOC107799862 LOC107823683 LOC107777317 LOC107787628 LOC107793423 LOC107820153 LOC107809583 LOC107821177 LOC107804653 LOC107769136 LOC107819536 LOC107827177 LOC107804125 LOC107805713 LOC107771393 LOC107791137 LOC107763423 LOC107767104
LOC107779802 LOC107774493 LOC107772801 LOC107813349 LOC107803578 LOC107768947 LOC107767273 LOC107811710 LOC107762839 LOC107789385 LOC107808955 LOC107773248 LOC107806709 LOC107761250 LOC107801723 LOC107759907 LOC107810050 LOC107796712 LOC107778559 LOC107773310 LOC107813732 LOC107774971 LOC107806572 LOC107777046 LOC107832509
LOC107832648 LOC107807216 LOC107761866 LOC107807251 LOC107773785 LOC107768079 LOC107791847 LOC107817971 LOC107778364 TRNAC-GCA LOC107825823 LOC107818556 LOC107791777 LOC107790330 LOC107794063 LOC107801356 LOC107776800 LOC107772087 LOC107817147 LOC107804332 LOC107793526 LOC107797983 LOC107796439 LOC107793366 LOC107794426
LOC107828722 LOC107821306 LOC107818614 LOC107792925 LOC107761105 LOC107827769 LOC107828420 LOC107786520 LOC107778294 LOC107815404 LOC107774206 LOC107832758 LOC107771684 LOC107767127 TRNAN-GUU LOC107817986 LOC107830036 LOC107805510 LOC107804923 LOC107787194 LOC107771863 LOC107781159 LOC107764839 LOC107812787 LOC107823531
LOC107782534 LOC107792022 LOC107827394 LOC107778488 LOC107768189 LOC107761784 LOC107768415 LOC107811613 LOC107788525 LOC107831746 LOC107828051 LOC107773563 LOC107832457 LOC107793967 LOC107800410 LOC107826397 LOC107831230 LOC107811147 LOC107806384 orf112b LOC107800995 LOC107787946 LOC107819111 LOC107816976 LOC107798202
LOC107815487 LOC107808052 LOC107767908 LOC107800295 LOC107763658 LOC107801287 LOC107824256 LOC107778760 LOC107819723 LOC107787492 LOC107792450 LOC107812962 LOC107799406 LOC107826010 LOC107802715 LOC107799782 LOC107821571 LOC107777731 LOC107803097 LOC107822279 LOC107829119 LOC107815016 LOC107808709 LOC107785894 LOC107821154
LOC107797663 LOC107812975 LOC107774575 LOC107828447 LOC107781369 LOC107765477 LOC107764696 LOC107775226 LOC107823101 LOC107790387 LOC107832840 LOC107797575 LOC107790034 LOC107821219 LOC107764226 LOC107780949 LOC107770543 LOC107819228 LOC107815173 LOC107783010 LOC107787180 LOC107821905 LOC107811170 LOC107786393 LOC107771295
LOC107783859 LOC107805376 LOC107789365 LOC107791107 LOC107817110 LOC107769093 LOC107818234 LOC107826497 LOC107771835 LOC107819406 LOC107805589 LOC107767229 LOC107761691 LOC107805714 LOC107830483 LOC107759989 LOC107793887 LOC107792715 LOC107790693 LOC107818744 LOC107781787 LOC107832096 LOC107817818 LOC107776265 LOC107813212
LOC107768174 LOC107797958 LOC107787449 LOC107832574 LOC107822684 LOC107805260 LOC107782971 LOC107796341 LOC107831852 LOC107799660 LOC107803530 LOC107767983 LOC107832765 LOC107766957 LOC107790297 LOC107798413 LOC107763541 LOC107759985 LOC107820077 LOC107777451 LOC107813557 LOC107762838 LOC107807555 LOC107760448 LOC107805165
LOC107775312 LOC107764713 LOC107792922 LOC107830442 LOC107827822 LOC107829567 LOC107763287 LOC107770944 LOC107807626 LOC107795663 LOC107760033 LOC107793925 LOC107767684 LOC107799577 TRNAI-AAU LOC107809073 LOC107768451 LOC107770626 LOC107829038 LOC107761856 LOC107818308 LOC107807123 LOC107818936 LOC107763875 LOC107831665
LOC107823023 LOC107768348 LOC107793605 LOC107771891 LOC107791370 LOC107812913 LOC107771849 LOC107795582 LOC107793985 LOC107802110 LOC107786658 LOC107776726 LOC107811824 LOC107784057 LOC107764146 LOC107772147 LOC107783623 LOC107776991 LOC107783202 LOC107799712 LOC107770618 LOC107774744 LOC107787571 LOC107812808 LOC107815609
LOC107787050 LOC107762594 LOC107820099 LOC107819216 LOC107797409 LOC107827202 LOC107820794 LOC107830532 LOC107777282 LOC107813596 LOC107829574 LOC107764701 LOC107823417 LOC107832191 LOC107814956 LOC107814193 LOC107767845 LOC107779104 LOC107764380 LOC107809383 LOC107779252 LOC107781468 LOC107797318 LOC107792668 LOC107813876
LOC107814628 LOC107790749 LOC107816907 LOC107763852 LOC107776117 LOC107794427 LOC107826845 LOC107768870 LOC107811432 LOC107802884 LOC107815560 LOC107821339 LOC107777200 LOC107822302 LOC107827875 LOC107804939 LOC107827206 LOC107779163 LOC107768885 LOC107827620 LOC107759424 LOC107800544 LOC107821982 LOC107813294 LOC107809330
LOC107784862 LOC107806717 LOC107796294 LOC107761525 LOC107801194 LOC107811426 LOC107795286 LOC107830334 LOC107790158 LOC107795038 LOC107825718 LOC107828859 LOC107765461 LOC107804952 LOC107787695 LOC107823905 LOC107815512 LOC107818892 LOC107827156 LOC107762313 LOC107791402 LOC107793570 LOC107771736 LOC107801678 LOC107780829
LOC107817336 LOC107809527 LOC107759421 LOC107810004 LOC107797504 LOC107827851 LOC107803787 LOC107776943 LOC107764057 LOC107772444 LOC107809260 LOC107805789 LOC107789589 LOC107806630 LOC107764000 LOC107794733 LOC107830747 LOC107792238 LOC107829685 LOC107803179 LOC107782173 LOC107778793 LOC107796438 LOC107783207 LOC107807309

Regulon: LOC107760186 targets
